Ubiquinone biosynthesis in Thermobifida fusca UPMC 901

Genome GCF_015034585.1 (Actinomycetota); 3 of 9 orthologous groups present.

- UbiA, 4-hydroxybenzoate polyprenyltransferase (COG0382; EC 2.5.1.39): IM867_RS00480 (WP_227480922.1, 313 aa)
  an all-trans-polyprenyl diphosphate + 4-hydroxybenzoate = a 4-hydroxy-3-(all-trans-polyprenyl)benzoate + diphosphate
- UbiH, 2-polyprenyl-6-methoxyphenol hydroxylase (COG0654; EC 1.14.13.240): IM867_RS00450 (WP_016189146.1, 393 aa), IM867_RS02515 (WP_193587447.1, 458 aa), IM867_RS10485 (WP_227480847.1, 388 aa), IM867_RS10520 (WP_038043592.1, 471 aa), IM867_RS12185 (WP_051122466.1, 423 aa)
  a 2-(all-trans-polyprenyl)phenol + NADPH + O2 + H(+) = a 3-(all-trans-polyprenyl)benzene-1,2-diol + NADP(+) + H2O
- UbiG, 2-polyprenyl-6-hydroxyphenol methylase (COG2227; EC 2.1.1.222): IM867_RS00505 (WP_011292888.1, 246 aa), IM867_RS04450 (WP_193587534.1, 207 aa), IM867_RS09070 (WP_011291391.1, 263 aa), IM867_RS09855 (WP_011291542.1, 252 aa), IM867_RS10675 (WP_227480852.1, 85 aa), IM867_RS14350 (WP_011292423.1, 207 aa)
  a 3-(all-trans-polyprenyl)benzene-1,2-diol + S-adenosyl-L-methionine = a 2-methoxy-6-(all-trans-polyprenyl)phenol + S-adenosyl-L-homocysteine + H(+)
Not found in this genome: UbiC (COG3161), UbiD (COG0043), UbiX (COG0163), AarF (COG0661), COQ7 (COG2941), COQ4 (COG5031)
